Teichoic acid biosynthesis - Thermococcus sp. 2319x1
KEGG pathway thv00552
Organism: Thermococcus sp. 2319x1 (Prokaryotes > Archaea > Methanobacteriota > Thermococcus)
Projected from a reference pathway through KEGG orthologs, so not all of it need apply to this organism.
Class: Metabolism > Glycan biosynthesis and metabolism

Teichoic acids (TAs) are a class of cell surface glycopolymers found in the cell wall of Gram-positive bacteria. They are anionic polymers consisting of glycerol phosphate (GroP) or ribitol phosphate (RboP) repeat units linked by phosphodiester bonds. There are two types of teichoic acids: wall teichoic acid (WTA), which is attached to peptidoglycan by a disaccharide linkage unit, and lipoteichoic acid (LTA), which is attached to the plasma membrane by the Glc-DAG anchor. The repat units of both WTA and LTA may further be modified by glycosyl residues and/or D-alanine esters, generating structural variations.

Reactions:
* di-trans,poly-cis-Undecaprenyl diphosphate => di-trans,poly-cis-Undecaprenyl phosphate. di-trans,poly-cis-Undecaprenyl diphosphate + H2O <=> di-trans,poly-cis-Undecaprenyl phosphate + Orthophosphate (R05627, EC 3.6.1.27). Catalysed by undecaprenyl-diphosphatase: ADU37_CDS05740.
